Phytic acid biosynthesis (lipid-independent)

Organism: Erythranthe guttata
Source: Plant Reactome R-MGU-1119434; GO: obsolete myo-inositol hexakisphosphate biosynthetic process, lipid-independent (GO:0033548)

Inferred computationally, by protein orthology, from the curated rice pathway; names of forms and residue numbers follow that pathway's proteins.

Part of: Phytic acid biosynthesis

Steps, following the curated links (steps without a link are placed after those that make their inputs):

(1) Conversion of InsP3 into InsP4
Reaction: I(3,4,6)P3 + ATP → I(3,4,5,6)P4 + ADP
Compartment: cytosol
Catalysed by: ITPK, inositol-1,3,4-trisphosphate 5-kinase activity (EC 2.7.1.159)
Where:
  I(3,4,6)P3 = 1D-myo-inositol 3,4,6-trisphosphate
  I(3,4,5,6)P4 = 1D-myo-inositol 3,4,5,6-tetrakisphosphate(8-)
  ITPK = any of Homologues of ITPK5, Migut.F01782.1
  Homologues of ITPK5 = any of Migut.F00085.1, Migut.A01014.1
Next: step 2

(2) Conversion of InsP4 into InsP5
Reaction: I(3,4,5,6)P4 + ATP → I(1,3,4,5,6)P5 + ADP
Compartment: cytosol
Catalysed by: ITPK, inositol-3,4,5,6-tetrakisphosphate 1-kinase activity (EC 2.7.1.134)
Where:
  I(1,3,4,5,6)P5 = myo-inositol 1,3,4,5,6-pentakisphosphate(10-)

(3) Conversion of Glu-6P into Inositol-3P
Reaction: Glc6P → I3P
Compartment: cytosol
Catalysed by: Migut.H02384.1, inositol-3-phosphate synthase activity (EC 5.5.1.4)
Where:
  Glc6P = D-glucopyranose 6-phosphate
  I3P = 1D-myo-inositol 3-phosphate
Next: step 4

(4) Conversion of Inositol-3P into InsP2
Reaction: I3P + ATP → I(3,4)P2 + ADP
Compartment: cytosol
Catalysed by: Homologues of 2-PGK, obsolete 2-phosphoglycerate kinase activity (EC 2.7.2)
Where:
  I(3,4)P2 = 1D-myo-inositol 3,4-bisphosphate
  Homologues of 2-PGK = any of Migut.N02581.1, Migut.D02256.1

(5) Conversion of Inositol-3P into Myo-Inositol
Reaction: I3P + H2O → Ins + Pi
Compartment: cytosol
Catalysed by: Homologues of IMP-1, inositol monophosphate 1-phosphatase activity (EC 3.1.3.25)
Where:
  Ins = myo-inositol
  Homologues of IMP-1 = any of Migut.H01612.1, Migut.M01973.1, Migut.G01054.1, Migut.M01412.1

Members (10): Migut.A01014.1, Migut.D02256.1, Migut.F00085.1, Migut.F01782.1, Migut.G01054.1, Migut.H01612.1, Migut.H02384.1, Migut.M01412.1, Migut.M01973.1, Migut.N02581.1